Organism: Planktothrix rubescens CCAP 1459/22. Proteins placed by automatic annotation (unreviewed entries).

Member: acyl phosphate:glycerol-3-phosphate acyltransferase (EC 2.3.1.275). Genes: plsY (PLAN_120188, A0A6J7ZHG9)
  an acyl phosphate + sn-glycerol 3-phosphate = a 1-acyl-sn-glycero-3-phosphate + phosphate [RHEA:34075]
Member: phosphate acyltransferase (EC 2.3.1.274). Genes: plsX (PLAN_130247, A0A6J7ZIL8)
  a fatty acyl-[ACP] + phosphate = an acyl phosphate + holo-[ACP] [RHEA:42292]

Pathway: phospholipid metabolism (lipid metabolism) in Planktothrix rubescens CCAP 1459/22.
